Organism: Halorubrum aidingense JCM 13560. Proteins placed by automatic annotation (unreviewed entries).

Member: purine-nucleoside phosphorylase (EC 2.4.2.1). Genes: C461_01297 (M0PJM2)
  a purine D-ribonucleoside + phosphate = a purine nucleobase + alpha-D-ribose 1-phosphate [RHEA:19805]

Pathway: purine nucleoside salvage (purine metabolism) in Halorubrum aidingense JCM 13560.
